7,8-dihydroneopterin triphosphate biosynthesis in Legionella massiliensis

Class: Cofactor biosynthesis. Proteins placed by automatic annotation (unreviewed entries).

Sub-pathway: 7,8-dihydroneopterin triphosphate from GTP
Step 1 of 1: GTP cyclohydrolase I (EC 3.5.4.16). Genes: folE (BN59_00176, A0A078KS91)
  GTP + H2O = 7,8-dihydroneopterin 3'-triphosphate + formate + H(+) [RHEA:17473]
